# Meiosis - yeast - Candidozyma auris
KEGG pathway caur04113
Organism: Candidozyma auris (Eukaryotes > Fungi > Ascomycetes > Pichiomycetes)
The steps and any description are KEGG's general ones. This genome's genes are matched to them by orthology.
Class: Cellular Processes > Cell growth and death

During meiosis, a single round of DNA replication is followed by two rounds of chromosome segregation, called meiosis I and meiosis II. At meiosis I, one pair of sister chromatids recombines with, then segregates from, its homologous pair, while the sister chromatids segregate from each other at meoisis II. In yeast, the switch to enter growth phase or meiosis phase is controlled by nutritional signals. At the onset of meiosis, nutritional signaling pathways converge on transcriptional regulation of Ime1. Ime1 is a transcriptional activator to promote expression of early meiosis-specific genes required for pre-meiotic DNA replication and meiotic recombination. Two of the early meiosis-specific genes, a transcriptional activator, Ndt80, and a CDK2 homolog, Ime2, are required for the transcription of middle meiosis-specific genes, which includes B-type cyclin genes and genes involved in spore wall formation. Polo-like kinase Cdc5, whose expression is activated by Ndt80, is required for the critical step in meiotic progression. Cdc5 regulates sister-kinetochore co-orientation by promoting the localization of Mam1 and Lrs4, components of the co-orientation complex, to kinetochores. Cdc5 also phosphorylates the meiotic cohesin subunit Rec8, which is essential for its cleavage and removal by separase. Moreover, Cdc5 promotes the release of protein phosphatase Cdc14 from the nuclezus, which is required for anaphase I spindle disassembly and exit from meiosis I. The centromeric protein Sgo1 is a key regulator of meiotic chromosome segregation. Sgo1 with PP2A may protect pericentromeric but not arm cohesion of sister chromatids during meiosis I. Sgo1 then disappears at meiosis II to allow sister chromatids to separate.

Interactions and regulation (reference wiring, genes placed by orthology)
* D-Glucose is linked to the complex of CJI96_0002740 [GPR1] + CJI96_0000480 [GNAI] (relation type not given).
* The complex of CJI96_0002740 [GPR1] + CJI96_0000480 [GNAI] activates CJI96_0004610 [adenylate cyclase].
* CJI96_0001013 [KRAS]/CJI96_0002022 [KRAS] activates CJI96_0004610 [adenylate cyclase].
* The complex of CJI96_0001131 [DDC1] + CJI96_0001637 [MEC3] + CJI96_0001933 [HRAD1] binds CJI96_0002700 [HRAD17].
* The complex of CJI96_0001131 [DDC1] + CJI96_0001637 [MEC3] + CJI96_0001933 [HRAD1] activates CJI96_0001648 [MEC1].
* CJI96_0001648 [MEC1] activates CJI96_0002360 [RAD53] by phosphorylation.
* CJI96_0002360 [RAD53] activates CJI96_0002043 [CDC5] by phosphorylation.
* CJI96_0002043 [CDC5] indirectly activates CJI96_0000326 [CDC14].
* CJI96_0000326 [CDC14] indirectly activates CJI96_0005051 [CDC28].
* CJI96_0002700 [HRAD17] activates CJI96_0001648 [MEC1].
* The complex of CJI96_0003925 [MAD2] + CJI96_0005056 [MAD1] inhibits the complex of CJI96_0001776 [APC1] group (CJI96_0001776 [APC1], CJI96_0002056 [APC2], CJI96_0004134 [APC3], CJI96_0001744 [APC6], CJI96_0003700 [APC8], CJI96_0000069 [APC10], CJI96_0005148 [APC11]) + CJI96_0005392 [CDC20].
* The complex of CJI96_0005051 [CDC28] + CJI96_0001141 [CLN3] activates the complex of CJI96_0000749 [SWI6] + CJI96_0004489 [SWI4] by phosphorylation.
* CJI96_0001063 [SWE1] inhibits CJI96_0005051 [CDC28] by phosphorylation.
* CJI96_0000627 [PKA]/CJI96_0002448 [PKA] inhibits CJI96_0001818 [RIM15] by phosphorylation.
* CJI96_0005051 [CDC28] activates CJI96_0002543 [CDC6] by phosphorylation.
* CJI96_0002543 [CDC6] binds CJI96_0003744 [ORC1] group (CJI96_0003744 [ORC1], CJI96_0003658 [ORC2], CJI96_0000146 [ORC3], CJI96_0002588 [ORC4], CJI96_0004140 [ORC6]).
* CJI96_0003744 [ORC1] group binds CJI96_0001523 [MCM5] group (CJI96_0001523 [MCM5], CJI96_0004979 [MCM7], CJI96_0002001 [MCM4], CJI96_0004753 [MCM2], CJI96_0000413 [MCM3], CJI96_0002953 [MCM6]).
* CJI96_0005286 [CDC45] binds CJI96_0001523 [MCM5] group.
* The complex of CJI96_0003803 [CDC7] + CJI96_0000030 [DBF4] activates CJI96_0001523 [MCM5] group by phosphorylation.

Genes
* CJI96_0002986: phosphatidylinositol kinase-related protein kinase TOR1 [K07203; EC 2.7.11.1]
* CJI96_0001141: cyclin CLN3 [K06646]
* CJI96_0005051: cyclin-dependent_kinase_1 [K04563; EC 2.7.11.22]
* CJI96_0004489: SBF complex DNA-binding subunit SWI4 [K06649]
* CJI96_0000749: transcriptional regulator SWI6 [K06648]
* CJI96_0004254: hypothetical_protein [K08139]
* CJI96_0004263: hypothetical_protein [K08139]
* CJI96_0004357: hypothetical_protein [K08139]
* CJI96_0005034: hypothetical_protein [K08139]
* CJI96_0005035: hypothetical_protein [K08139]
* CJI96_0002734: carbon_catabolite-derepressing_protein_kinase [K12761; EC 2.7.11.1]
* CJI96_0002740: hypothetical_protein [K12762]
* CJI96_0000480: guanine nucleotide-binding protein subunit alpha [K04630]
* CJI96_0001013: hypothetical_protein [K07827]
* CJI96_0002022: Ras-like_protein_1 [K07827]
* CJI96_0004610: adenylate cyclase [K01768; EC 4.6.1.1]
* CJI96_0000627: cAMP-dependent_protein_kinase_type_2 [K04345; EC 2.7.11.11]
* CJI96_0002448: cAMP-dependent_protein_kinase_type_3 [K04345; EC 2.7.11.11]
* CJI96_0000807: hypothetical_protein [K12765; EC 2.7.11.1]
* CJI96_0002543: AAA family ATPase CDC6 [K02213]
* CJI96_0003744: hypothetical_protein [K02603]
* CJI96_0003658: origin recognition complex subunit 2 [K02604]
* CJI96_0000146: origin recognition complex subunit 3 [K02605]
* CJI96_0002588: origin recognition complex subunit 4 [K02606]
* CJI96_0004140: hypothetical_protein [K02608]
* CJI96_0004753: hypothetical_protein [K02540; EC 5.6.2.3]
* CJI96_0000413: MCM DNA helicase complex subunit MCM3 [K02541; EC 5.6.2.3]
* CJI96_0002001: MCM DNA helicase complex subunit MCM4 [K02212; EC 5.6.2.3]
* CJI96_0001523: MCM DNA helicase complex subunit MCM5 [K02209; EC 5.6.2.3]
* CJI96_0002953: MCM DNA helicase complex subunit MCM6 [K02542; EC 5.6.2.3]
* CJI96_0004979: DNA replication licensing factor MCM7 [K02210; EC 5.6.2.3]
* CJI96_0005286: DNA replication initiation factor CDC45 [K06628]
* CJI96_0003803: serine/threonine protein kinase CDC7 [K02214; EC 2.7.11.1]
* CJI96_0000030: protein serine/threonine kinase activating protein DBF4 [K02309]
* CJI96_0001818: protein kinase RIM15 [K12767; EC 2.7.11.36]
* CJI96_0003592: hypothetical_protein [K10878]
* CJI96_0002727: hypothetical_protein [K12771; EC 2.7.11.1]
* CJI96_0003040: hypothetical_protein [K12773]
* CJI96_0005190: G2/mitotic-specific_cyclin-4 [K06659]
* CJI96_0002043: polo kinase CDC5 [K06660; EC 2.7.11.21]
* CJI96_0000326: phosphoprotein phosphatase CDC14 [K06639; EC 3.1.3.16, 3.1.3.48]
* CJI96_0002495: hypothetical_protein [K06269; EC 3.1.3.16]
* CJI96_0002972: hypothetical_protein [K06269; EC 3.1.3.16]
* CJI96_0003628: serine/threonine-protein_phosphatase_PP1 [K06269; EC 3.1.3.16]
* CJI96_0001063: tyrosine protein kinase SWE1 [K03114; EC 2.7.11.1]
* CJI96_0001637: hypothetical_protein [K02544]
* CJI96_0001131: hypothetical_protein [K06663]
* CJI96_0001933: hypothetical_protein [K02830; EC 3.1.11.2]
* CJI96_0002700: hypothetical_protein [K06662]
* CJI96_0001648: protein kinase MEC1 [K02543]
* CJI96_0002360: serine/threonine/tyrosine protein kinase RAD53 [K02831; EC 2.7.11.-]
* CJI96_0004301: hypothetical_protein [K06636]
* CJI96_0003843: cohesin subunit SMC3 [K06669]
* CJI96_0000887: hypothetical_protein [K06671]
* CJI96_0003925: spindle checkpoint protein MAD2 [K02537]
* CJI96_0005056: hypothetical_protein [K06679]
* CJI96_0001776: anaphase promoting complex subunit 1 [K03348]
* CJI96_0002056: hypothetical_protein [K03349]
* CJI96_0004134: anaphase promoting complex subunit CDC27 [K03350]
* CJI96_0001744: anaphase promoting complex subunit CDC16 [K03353]
* CJI96_0003700: anaphase promoting complex subunit CDC23 [K03355]
* CJI96_0000069: hypothetical_protein [K03357]
* CJI96_0005148: anaphase promoting complex subunit 11 [K03358]
* CJI96_0005392: hypothetical_protein [K03363]
* CJI96_0005370: hypothetical_protein [K02178; EC 2.7.11.1]
* CJI96_0001511: hypothetical_protein [K11584]
* CJI96_0000348: serine/threonine-protein_phosphatase_PP2A-2_catalytic_subunit [K04382; EC 3.1.3.16]
* CJI96_0003073: protein phosphatase 2A structural subunit TPD3 [K03456]
* CJI96_0005041: hypothetical_protein [K06683; EC 2.7.11.1]
